XMP biosynthesis via de novo pathway in Hymenobacter psychrophilus

Class: Purine metabolism. Proteins placed by automatic annotation (unreviewed entries).

Sub-pathway: XMP from IMP
Step 1 of 1: IMP dehydrogenase (EC 1.1.1.205). Genes: guaB (SAMN04488069_109217, A0A1H3KQW8)
  IMP + NAD(+) + H2O = XMP + NADH + H(+) [RHEA:11708]
